Pathway: ATP-dependent chromatin remodeling - Gigantopelta aegis (peltospirid snail)
KEGG pathway gae03082
Organism: Gigantopelta aegis (peltospirid snail) (Eukaryotes > Animals > other Protostomes > Mollusks)
Derived from the reference map by orthology, which does not show that the pathway is active here.
Class: Genetic Information Processing > Chromosome

[Genes]
* 121383327: DNA polymerase epsilon subunit 3-like [K02326; EC 2.7.7.7]
* 121391046: LOW QUALITY PROTEIN: DNA polymerase epsilon subunit 3-like [K02326; EC 2.7.7.7]
* 121369079: ruvB-like 1 [K04499; EC 5.6.2.4]
* 121387425: ubiquitin carboxyl-terminal hydrolase isozyme L5-like [K05610; EC 3.4.19.12]
* 121373886: actin, cytoplasmic-like [K05692]
* 121374108: actin-5-like isoform X1 [K05692]
* 121374109: actin-5 [K05692]
* 121374110: actin, cytoplasmic [K05692]
* 121374111: LOW QUALITY PROTEIN: actin-like [K05692]
* 121374286: actin, cytoplasmic 3-like [K05692]
* 121376475: actin, adductor muscle-like isoform X1 [K05692]
* 121376515: actin, cytoplasmic-like [K05692]
* 121378579: actin-2-like [K05692]
* 121378761: actin, cytoplasmic 1-like [K05692]
* 121384432: actin, adductor muscle [K05692]
* 121371271: histone deacetylase 1-like [K06067; EC 3.5.1.98]
* 121371272: probable histone deacetylase 1-B [K06067; EC 3.5.1.98]
* 121381275: transformation/transcription domain-associated protein-like [K08874]
* 121370635: transcriptional repressor protein YY1-like isoform X1 [K09201]
* 121370812: histone-binding protein RBBP7 [K10752]
* 121374902: histone H2A [K11251]
* 121378365: core histone macro-H2A.1-like isoform X1 [K11251]
* 121378536: histone H2A.V [K11251]
* 121370135: histone acetyltransferase KAT5-like isoform X1 [K11304; EC 2.3.1.48]
* 121369258: inhibitor of growth protein 3-like [K11319]
* 121383723: bromodomain-containing protein 8-like [K11321]
* 121385233: enhancer of polycomb homolog 1-like [K11322]
* 121374152: DNA methyltransferase 1-associated protein 1-like [K11324]
* 121382166: LOW QUALITY PROTEIN: ruvB-like 2 [K11338; EC 5.6.2.3]
* 121386506: mortality factor 4-like protein 1 [K11339]
* 121390415: YEATS domain-containing protein 4-like [K11341]
* 121375767: MRG/MORF4L-binding protein-like [K11343]
* 121371014: chromatin modification-related protein MEAF6-like isoform X1 [K11344]
* 121384865: methyl-CpG-binding domain protein 2-like isoform X1 [K11590]
* 121389960: chromodomain-helicase-DNA-binding protein 4-like isoform X1 [K11642; EC 5.6.2.-]
* 121373931: transcription activator BRG1-like [K11647; EC 5.6.2.-]
* 121368152: SWI/SNF-related matrix-associated actin-dependent regulator of chromatin subfamily B member 1-A-like isoform X1 [K11648]
* 121385144: SWI/SNF complex subunit SMARCC2-like [K11649]
* 121381859: SWI/SNF-related matrix-associated actin-dependent regulator of chromatin subfamily D member 1-like isoform X1 [K11650]
* 121385213: SWI/SNF-related matrix-associated actin-dependent regulator of chromatin subfamily E member 1-like isoform X1 [K11651]
* 121380792: actin-like protein 6B isoform X1 [K11652]
* 121370530: trithorax group protein osa-like isoform X1 [K11653]
* 121375213: SWI/SNF-related matrix-associated actin-dependent regulator of chromatin subfamily A member 5-like [K11654; EC 5.6.2.-]
* 121392810: LOW QUALITY PROTEIN: SWI/SNF-related matrix-associated actin-dependent regulator of chromatin subfamily A member 5-like [K11654; EC 5.6.2.-]
* 121370261: bromodomain adjacent to zinc finger domain protein 1A-like [K11655]
* 121376956: chromatin accessibility complex protein 1-like [K11656]
* 121370482: remodeling and spacing factor 1-like [K11657]
* 121380732: tyrosine-protein kinase BAZ1B-like [K11658]
* 121370432: metastasis-associated protein MTA2-like isoform X1 [K11660]
* 121367719: helicase SRCAP-like isoform X1 [K11661; EC 5.6.2.-]
* 121370997: actin-related protein 6-like isoform X1 [K11662]
* 121375361: zinc finger HIT domain-containing protein 1-like [K11663]
* 121373256: vacuolar protein sorting-associated protein 72 homolog [K11664]
* 121370910: chromatin-remodeling ATPase INO80-like [K11665; EC 5.6.2.-]
* 121391053: INO80 complex subunit B-like [K11666]
* 121367781: INO80 complex subunit C-like [K11667]
* 121385271: INO80 complex subunit D-like [K11668]
* 121367362: uncharacterized protein LOC121367362 isoform X1 [K11669]
* 121382199: FACT complex subunit SSRP1-like [K11670]
* 121374927: nuclear factor related to kappa-B-binding protein-like [K11671]
* 121383312: actin-related protein 5-like [K11672]
* 121390683: actin-related protein 8-like isoform X1 [K11673]
* 121387562: microspherule protein 1-like [K11674]
* 121388683: bromodomain-containing protein 7-like [K11723]
* 121378552: nucleosome-remodeling factor subunit BPTF-like [K11728]
* 121369369: protein polybromo-1-like isoform X1 [K11757]
* 121370577: AT-rich interactive domain-containing protein 2-like isoform X1 [K11765]
* 121378417: zinc finger protein ubi-d4-like [K13196]
* 121382564: transcriptional repressor p66-beta-like [K23194]
* 121370376: chromatin complexes subunit BAP18-like isoform X1 [K23406]
* 121368126: B-cell CLL/lymphoma 7 protein family member A-like [K25605]
* 121384967: bromodomain adjacent to zinc finger domain protein 2B-like isoform X1 [K26167]
* 121379832: cyclin-dependent kinase 2-associated protein 1-like [K26454]
